Protein biosynthesis > translation initiation > Pre-Initiation Complex (PIC) module > eIF3 mRNA-to-PIC binding complex > component eIF3m
Brassica napus, MapMan bin assignment (PLAZA 5.0)

Identifier: 17.4.1.3.13
Parent bin: Protein biosynthesis > translation initiation > Pre-Initiation Complex (PIC) module > eIF3 mRNA-to-PIC binding complex

Genes assigned to this bin (7):
A03p32840, BNapus_Darmor_BZH_scaffold_113p00190, C03p39970, C03p08220, A03p07220, A05p45080, C09p75580
